# Protein homeostasis > protein quality control > smallHsp holdase chaperone activities > class-PX protein

Organism: Oryza sativa Kitaake
Source: MapMan bin assignment (PLAZA 5.0)

Genes assigned to this bin (1):
- OsKitaake06g102800

Identifier: 19.1.8.10
Parent bin: Protein homeostasis > protein quality control > smallHsp holdase chaperone activities
